# MELO3C007540 targets

Organism: Cucumis melo
Source: PlantRegMap
Method: promoter scan with the factor's binding motif, no further support

Genes with the motif in their promoter (270):
MELO3C015428, MELO3C024306, MELO3C000720, MELO3C006443, MELO3C026974, MELO3C019399, MELO3C005098, MELO3C004912, MELO3C022129, MELO3C017295, MELO3C026820, MELO3C018265, MELO3C025146, MELO3C000415, MELO3C027211, MELO3C009608, MELO3C002719, MELO3C002403, MELO3C012281, MELO3C016959, MELO3C002821, MELO3C008232, MELO3C005797, MELO3C000760, MELO3C022982,
MELO3C006045, MELO3C010570, MELO3C010822, MELO3C003240, MELO3C009249, MELO3C003526, MELO3C006447, MELO3C000872, MELO3C015093, MELO3C016397, MELO3C000646, MELO3C001494, MELO3C011694, MELO3C015673, MELO3C021442, MELO3C004066, MELO3C001663, MELO3C008219, MELO3C022899, MELO3C022178, MELO3C017988, MELO3C012499, MELO3C024310, MELO3C017017, MELO3C000399,
MELO3C015572, MELO3C010746, MELO3C011235, MELO3C006885, MELO3C004865, MELO3C016788, MELO3C023147, MELO3C010260, MELO3C005331, MELO3C002572, MELO3C019019, MELO3C020839, MELO3C012401, MELO3C016420, MELO3C025083, MELO3C016860, MELO3C001004, MELO3C009937, MELO3C020814, MELO3C016431, MELO3C022055, MELO3C010739, MELO3C007881, MELO3C011420, MELO3C014214,
MELO3C024399, MELO3C015132, MELO3C005262, MELO3C008075, MELO3C012344, MELO3C007505, MELO3C008498, MELO3C004206, MELO3C020820, MELO3C003209, MELO3C011497, MELO3C004001, MELO3C007627, MELO3C010623, MELO3C025858, MELO3C000729, MELO3C015066, MELO3C009804, MELO3C025987, MELO3C017958, MELO3C012380, MELO3C009272, MELO3C014263, MELO3C005726, MELO3C027208,
MELO3C018217, MELO3C007420, MELO3C013549, MELO3C003443, MELO3C002054, MELO3C018245, MELO3C005916, MELO3C019390, MELO3C000153, MELO3C004971, MELO3C019514, MELO3C017148, MELO3C011774, MELO3C021060, MELO3C027388, MELO3C011643, MELO3C023532, MELO3C007520, MELO3C026677, MELO3C015736, MELO3C027278, MELO3C017925, MELO3C017320, MELO3C009587, MELO3C015091,
MELO3C005985, MELO3C005843, MELO3C023224, MELO3C017540, MELO3C004466, MELO3C013556, MELO3C025572, MELO3C002728, MELO3C019180, MELO3C002518, MELO3C003291, MELO3C014945, MELO3C017408, MELO3C021730, MELO3C001353, MELO3C025743, MELO3C018729, MELO3C026952, MELO3C022062, MELO3C011286, MELO3C009862, MELO3C005409, MELO3C013685, MELO3C012263, MELO3C003237,
MELO3C026156, MELO3C026013, MELO3C027038, MELO3C013039, MELO3C000542, MELO3C007335, MELO3C012464, MELO3C019740, MELO3C004546, MELO3C020930, MELO3C003241, MELO3C002033, MELO3C009704, MELO3C002598, MELO3C027072, MELO3C012334, MELO3C016219, MELO3C004722, MELO3C024994, MELO3C016656, MELO3C016812, MELO3C002442, MELO3C013649, MELO3C010759, MELO3C004572,
MELO3C019708, MELO3C025871, MELO3C005264, MELO3C007387, MELO3C008036, MELO3C019157, MELO3C022471, MELO3C008789, MELO3C017851, MELO3C012914, MELO3C022743, MELO3C002809, MELO3C025875, MELO3C004058, MELO3C010905, MELO3C011483, MELO3C025994, MELO3C006931, MELO3C015377, MELO3C017087, MELO3C022216, MELO3C004911, MELO3C015792, MELO3C012398, MELO3C003345,
MELO3C008891, MELO3C026000, MELO3C011580, MELO3C026076, MELO3C009670, MELO3C023815, MELO3C001065, MELO3C021954, MELO3C025870, MELO3C013872, MELO3C015529, MELO3C003372, MELO3C009380, MELO3C005828, MELO3C026492, MELO3C017890, MELO3C019778, MELO3C013557, MELO3C022068, MELO3C003979, MELO3C027177, MELO3C012488, MELO3C025043, MELO3C026710, MELO3C027118,
MELO3C025469, MELO3C007214, MELO3C018216, MELO3C009611, MELO3C011844, MELO3C024638, MELO3C014667, MELO3C015165, MELO3C001580, MELO3C006135, MELO3C004016, MELO3C020631, MELO3C016856, MELO3C005984, MELO3C026202, MELO3C000758, MELO3C002837, MELO3C015368, MELO3C014793, MELO3C022101, MELO3C008470, MELO3C025145, MELO3C024575, MELO3C021808, MELO3C019176,
MELO3C014541, MELO3C019953, MELO3C019993, MELO3C018261, MELO3C005130, MELO3C012996, MELO3C025176, MELO3C012471, MELO3C023309, MELO3C022893, MELO3C019690, MELO3C024433, MELO3C027160, MELO3C006724, MELO3C022646, MELO3C000353, MELO3C009834, MELO3C001755, MELO3C019594, MELO3C012552
